Siroheme biosynthesis in Clostridium puniceum

Class: Porphyrin-containing compound metabolism. Proteins placed by automatic annotation (unreviewed entries).

Other members. Genes: sirC (CLPUN_01170, A0A1S8TYM7)
